# Mismatch repair - Bradyrhizobium vignae
KEGG pathway bvz03430
Organism: Bradyrhizobium vignae (Prokaryotes > Bacteria > Alphaproteobacteria > Bradyrhizobium)
The steps and any description are KEGG's general ones. This genome's genes are matched to them by orthology.
Class: Genetic Information Processing > Replication and repair

[Genes]
* mutS (BRAD3257_8809): DNA mismatch repair protein MutS [K03555]
* mutL (BRAD3257_1150): DNA mismatch repair protein MutL [K03572]
* uvrD (BRAD3257_2692): putative DNA helicase II homolog [K03657; EC 5.6.2.4]
* uvrD (BRAD3257_3617): ATP-dependent DNA helicase [K03657; EC 5.6.2.4]
* xseA (BRAD3257_1137): Exodeoxyribonuclease 7 large subunit [K03601; EC 3.1.11.6]
* xseB (BRAD3257_6365): Exodeoxyribonuclease 7 small subunit [K03602; EC 3.1.11.6]
* recJ (BRAD3257_4653): Single-stranded-DNA-specific exonuclease [K07462; EC 3.1.-.-]
* ssb (BRAD3257_4358): Single-stranded DNA-binding protein [K03111]
* dnaE (BRAD3257_4182): DNA polymerase III alpha subunit [K02337; EC 2.7.7.7]
* dnaN (BRAD3257_0003): DNA polymerase III, beta subunit [K02338; EC 2.7.7.7]
* BRAD3257_8548: DNA polymerase III, tau subunit [K02343; EC 2.7.7.7]
* BRAD3257_0215: conserved protein of unknown function [K02340; EC 2.7.7.7]
* BRAD3257_4499: conserved protein of unknown function [K02341; EC 2.7.7.7]
* dnaQ (BRAD3257_0202): DNA polymerase III subunit epsilon [K02342; EC 2.7.7.7]
* BRAD3257_1740: protein of unknown function [K02342; EC 2.7.7.7]
* BRAD3257_1741: putative DNA polymerase III, epsilon subunit [K02342; EC 2.7.7.7]
* BRAD3257_4902: DNA polymerase III, chi subunit [K02339; EC 2.7.7.7]
* ligA (BRAD3257_2665): DNA ligase [K01972; EC 6.5.1.2]
